# Teichoic acid biosynthesis - Campylobacter hepaticus
KEGG pathway chw00552
Organism: Campylobacter hepaticus (Prokaryotes > Bacteria > Campylobacterota > Campylobacter)
The steps and any description are KEGG's general ones. This genome's genes are matched to them by orthology.
Only part of this genome's gene assignments is listed here.
Class: Metabolism > Glycan biosynthesis and metabolism

[Reactions]
* di-trans,poly-cis-Undecaprenyl diphosphate => di-trans,poly-cis-Undecaprenyl phosphate. di-trans,poly-cis-Undecaprenyl diphosphate + H2O <=> di-trans,poly-cis-Undecaprenyl phosphate + Orthophosphate (R05627, EC 3.6.1.27). Catalysed by undecaprenyl-diphosphatase: A2J15_004315.
